MapMan bin: Secondary metabolism > phenolics > flavonoid biosynthesis > dihydroflavonols > flavonoid 3'-hydroxylase
Species: Lotus japonicus
Database: MapMan bin assignment (PLAZA 5.0)
Identifier: 9.2.2.5.1
Parent bin: Secondary metabolism > phenolics > flavonoid biosynthesis > dihydroflavonols

Genes assigned to this bin (3):
- Lj4g0011519
- Lj4g0018836
- Lj4g0025448
